Clusters of the STRING functional association network
Organism: Sorghum bicolor

Mixed, incl. Domain of unknown function DUF4057, and Jacalin-like lectin domain, plant: A0A1B6PAM9, A0A1B6PIJ3, A0A1B6PPT1, A0A1B6Q5M3, A0A1B6QA00, A0A1B6QG40, A0A1B6QMN9, A0A1B6QMP2, A0A1B6QNR6, A0A1B6QR78, A0A1W0VZU2, A0A1Z5R2M8, A0A1Z5RLH3, A0A1Z5RNX3, C5WNR5_SORBI, C5WQ70_SORBI, C5WXR6_SORBI, C5X2I6_SORBI, C5X5C7_SORBI, C5XBQ3_SORBI, C5XJ09_SORBI, C5XXK4_SORBI, C5Y3F5_SORBI, C5Y409_SORBI, C5Y4K8_SORBI, C5YLJ1_SORBI, C5YXZ7_SORBI, C5Z5Q2_SORBI
Mixed, incl. Domain of unknown function DUF4057, and Jacalin-like lectin domain, plant: A0A1B6PAM9, A0A1B6PIJ3, A0A1B6PPT1, A0A1B6Q5M3, A0A1B6QA00, A0A1B6QG40, A0A1B6QNR6, A0A1B6QR78, A0A1W0VZU2, A0A1Z5R2M8, A0A1Z5RLH3, A0A1Z5RNX3, C5WNR5_SORBI, C5WQ70_SORBI, C5WXR6_SORBI, C5X2I6_SORBI, C5X5C7_SORBI, C5XBQ3_SORBI, C5XJ09_SORBI, C5Y3F5_SORBI, C5Y409_SORBI, C5YLJ1_SORBI, C5YXZ7_SORBI
Mixed, incl. Domain of unknown function DUF4057, and Transmembrane Fragile-X-F protein: A0A1B6PPT1, A0A1B6QA00, A0A1B6QNR6, A0A1B6QR78, A0A1W0VZU2, A0A1Z5R2M8, C5WNR5_SORBI, C5WQ70_SORBI, C5WXR6_SORBI, C5XJ09_SORBI, C5Y3F5_SORBI, C5Y409_SORBI, C5YLJ1_SORBI
Mixed, incl. Transmembrane Fragile-X-F protein , and Domain of unknown function DUF4057: A0A1B6PPT1, A0A1B6QR78, A0A1Z5R2M8, C5WNR5_SORBI, C5XJ09_SORBI, C5YLJ1_SORBI
Mixed, incl. Domain of unknown function DUF4057, and Jacalin-like lectin domain, plant: A0A1B6QA00, A0A1W0VZU2, C5WQ70_SORBI, C5WXR6_SORBI, C5Y409_SORBI
Mixed, incl. tRNA (adenine) methyltransferase activity, and Ribosomal protein L11 methyltransferase (PrmA): A0A1B6PAM9, A0A1Z5RLH3, A0A1Z5RNX3, C5X5C7_SORBI, C5YXZ7_SORBI
YggU-like superfamily, and Cyclophilin-like domain superfamily: A0A1B6QAI0, A0A1W0VUU3, C5Y5V5_SORBI, C5Y8T2_SORBI, C5Z7R2_SORBI
Mixed, incl. Get1 family, and snRNA-activating protein complex subunit 1: A0A194YM47, A0A1B6PAI6, A0A1B6PDX3, A0A1B6Q2A0, A0A1B6QDZ3, A0A1B6QKJ0, A0A1Z5R7D4, C5WS47_SORBI, C5WSU2_SORBI, C5XHN7_SORBI, C5XJF5_SORBI, C5XQC8_SORBI, C5XZ58_SORBI, C5Y2M5_SORBI, C5YB53_SORBI, C5YZY4_SORBI, C5Z602_SORBI, C5Z997_SORBI
Mixed, incl. Get1 family, and G-protein gamma-like domain: A0A1B6PAI6, A0A1B6QDZ3, A0A1B6QKJ0, C5WS47_SORBI, C5XQC8_SORBI, C5XZ58_SORBI, C5Y2M5_SORBI, C5YB53_SORBI, C5YZY4_SORBI, C5Z997_SORBI
Mixed, incl. Get1 family, and Phospholipase A2 activity: A0A1B6QDZ3, A0A1B6QKJ0, C5XQC8_SORBI, C5YZY4_SORBI, C5Z997_SORBI
snRNA-activating protein complex subunit 1, and Magnesium transporter NIPA: A0A1B6PDX3, A0A1B6Q2A0, A0A1Z5R7D4, C5WSU2_SORBI, C5XHN7_SORBI
Mostly uncharacterized, incl. Sin3 complex, and VMA21-like domain: A0A194YHX5, A0A194YI09, A0A194YKV1, A0A1B6PA83, A0A1B6PA87, A0A1B6QNK7, A0A1B6QQB1, A0A1B6QRA1, A0A1W0VT46, A0A1W0VVC0, A0A1W0W133, A0A1Z5RAG6, A0A1Z5RAJ7, A0A1Z5RN99, A0A1Z5SC65, C5WRN6_SORBI, C5X1S4_SORBI, C5XFS6_SORBI, C5XKY3_SORBI, C5XMG8_SORBI, C5XNM5_SORBI, C5XWN3_SORBI, C5XXF3_SORBI, C5Y4K0_SORBI, C5Y6V0_SORBI, C5Y8X8_SORBI, C5YDN1_SORBI, C5YFN4_SORBI, C5YFP4_SORBI, C5Z7U8_SORBI
Mixed, incl. Sin3 complex, and R3H domain-containing protein 4: A0A194YKV1, A0A1B6PA83, A0A1B6QNK7, A0A1B6QRA1, A0A1W0VT46, A0A1W0W133, A0A1Z5RAG6, A0A1Z5RAJ7, A0A1Z5RN99, C5WRN6_SORBI, C5X1S4_SORBI, C5XFS6_SORBI, C5XMG8_SORBI, C5XNM5_SORBI, C5XWN3_SORBI, C5Y4K0_SORBI, C5YDN1_SORBI
Mixed, incl. R3H domain-containing protein 4, and Sin3 complex: A0A1B6PA83, A0A1B6QNK7, A0A1Z5RAG6, A0A1Z5RAJ7, A0A1Z5RN99, C5X1S4_SORBI, C5XMG8_SORBI, C5XNM5_SORBI, C5XWN3_SORBI, C5Y4K0_SORBI, C5YDN1_SORBI
Mixed, incl. PXA domain, and R3H domain-containing protein 4: A0A1B6PA83, A0A1B6QNK7, C5X1S4_SORBI, C5XNM5_SORBI, C5Y4K0_SORBI
Mixed, incl. VMA21-like domain, and Response to UV-A: A0A194YHX5, A0A194YI09, A0A1B6PA87, A0A1B6QQB1, A0A1W0VVC0, A0A1Z5SC65, C5XKY3_SORBI, C5XXF3_SORBI, C5Y6V0_SORBI, C5Y8X8_SORBI, C5YFN4_SORBI, C5YFP4_SORBI, C5Z7U8_SORBI
Mixed, incl. VMA21-like domain, and Dimeric alpha-beta barrel: A0A194YHX5, A0A1W0VVC0, A0A1Z5SC65, C5YFN4_SORBI, C5YFP4_SORBI, C5Z7U8_SORBI
Mixed, incl. PDDEXK-like family of unknown function, and Endosulphine: A0A194YN73, A0A1B6PHG4, A0A1B6QGG6, A0A1W0VS17, A0A1W0VX94, A0A1W0W0U4, C5WMI5_SORBI, C5WYW1_SORBI, C5XK19_SORBI, C5YF63_SORBI, C5Z1A8_SORBI
Mixed, incl. PDDEXK-like family of unknown function, and Calcium-dependent protein binding: A0A194YN73, A0A1B6PHG4, A0A1W0VX94, C5XK19_SORBI, C5YF63_SORBI, C5Z1A8_SORBI
WD40-like beta propeller, and VWA-Hint protein, Vwaint domain: A0A1B6QKR2, A0A1W0W762, C5XJB7_SORBI, C5XTF2_SORBI, C5YBP9_SORBI, C5Z1W2_SORBI
Nonaspanin (TM9SF), and Domain of unknown function DUF2062: A0A1W0VTI5, A0A1Z5RA68, C5X7T3_SORBI, C5X982_SORBI, C5XDT7_SORBI, C5XF92_SORBI, C5XW50_SORBI, C5YNB2_SORBI, C5YYU4_SORBI, C5Z6U5_SORBI
Domain of unknown function DUF2062, and (1->3)-beta-D-glucan binding: C5X982_SORBI, C5XDT7_SORBI, C5XF92_SORBI, C5XW50_SORBI, C5YYU4_SORBI
Mixed, incl. J-protein Zuotin/DnaJC2, and Lumenal side of membrane: A0A1B6PK99, A0A1B6QPS9, C5WN39_SORBI, C5WSF7_SORBI, C5X5I5_SORBI, C5XW22_SORBI, C5YMY7_SORBI, C5Z2N7_SORBI
Zinc finger protein 830-like, and Inactive poly [ADP-ribose] polymerase RCD1/SRO1-5: A0A1B6Q2W4, A0A1W0VSD8, C5WRQ9_SORBI, C5WTU1_SORBI, C5XW77_SORBI, C5Z0A8_SORBI
Mixed, incl. Kiwellin-like, and Bet v I/Major latex protein: SORBI_K022300, A0A194YHF9, A0A1B6PI22, A0A1B6PNF7, A0A1B6PNN3, A0A1B6Q255, A0A1B6QNQ4, A0A1W0VS69, A0A1W0VYV0, A0A1W0W779, A0A1Z5RCW4, A0A1Z5RJC6, A0A1Z5RPV7, A0A1Z5S6M2, A0A1Z5S6N0, A0A1Z5S6N1, A0A1Z5S6P6, A0A1Z5S6Y8, C5WM43_SORBI, C5WMM0_SORBI, C5WMM1_SORBI, C5WWI0_SORBI, C5WWT2_SORBI, C5WXE1_SORBI, C5WXF2_SORBI, C5WXF5_SORBI, C5WXF8_SORBI, C5WXF9_SORBI, C5WXG2_SORBI, C5WXG4_SORBI, C5X1L1_SORBI, C5X1L3_SORBI, C5X6Y0_SORBI, C5XEP4_SORBI, C5XER0_SORBI, C5XFC5_SORBI, C5XG13_SORBI, C5XNJ6_SORBI, C5XTL1_SORBI, C5XY81_SORBI, C5XYP9_SORBI, C5Y7R1_SORBI, C5YDI3_SORBI, C5YF15_SORBI, C5YF18_SORBI, C5YMW5_SORBI, C5YRF7_SORBI, C5Z9E7_SORBI, PR10, PR10-2, PR10-3, PR10-4
Mixed, incl. Kiwellin-like, and Bet v I/Major latex protein: SORBI_K022300, A0A194YHF9, A0A1B6PI22, A0A1B6PNF7, A0A1B6PNN3, A0A1B6QNQ4, A0A1W0VS69, A0A1W0W779, A0A1Z5RCW4, A0A1Z5RJC6, A0A1Z5RPV7, A0A1Z5S6M2, A0A1Z5S6N0, A0A1Z5S6N1, A0A1Z5S6P6, A0A1Z5S6Y8, C5WM43_SORBI, C5WMM0_SORBI, C5WMM1_SORBI, C5WWI0_SORBI, C5WWT2_SORBI, C5WXE1_SORBI, C5WXF2_SORBI, C5WXF5_SORBI, C5WXF9_SORBI, C5WXG2_SORBI, C5WXG4_SORBI, C5X1L1_SORBI, C5X1L3_SORBI, C5X6Y0_SORBI, C5XEP4_SORBI, C5XER0_SORBI, C5XTL1_SORBI, C5XY81_SORBI, C5XYP9_SORBI, C5Y7R1_SORBI, C5YDI3_SORBI, C5YF15_SORBI, C5YF18_SORBI, C5YMW5_SORBI, C5YRF7_SORBI, C5Z9E7_SORBI, PR10, PR10-2, PR10-3, PR10-4
Mixed, incl. Bet v I/Major latex protein, and Kiwellin-like: SORBI_K022300, A0A1B6PI22, A0A1B6PNF7, A0A1B6QNQ4, A0A1W0VS69, A0A1W0W779, A0A1Z5RCW4, A0A1Z5RJC6, A0A1Z5RPV7, A0A1Z5S6M2, A0A1Z5S6N0, A0A1Z5S6N1, A0A1Z5S6P6, A0A1Z5S6Y8, C5WM43_SORBI, C5WMM0_SORBI, C5WMM1_SORBI, C5WWI0_SORBI, C5WWT2_SORBI, C5WXE1_SORBI, C5WXF2_SORBI, C5WXF5_SORBI, C5WXG2_SORBI, C5X1L1_SORBI, C5X1L3_SORBI, C5X6Y0_SORBI, C5XER0_SORBI, C5XTL1_SORBI, C5XY81_SORBI, C5XYP9_SORBI, C5Y7R1_SORBI, C5YDI3_SORBI, C5YF15_SORBI, C5YF18_SORBI, C5YMW5_SORBI, C5YRF7_SORBI, PR10, PR10-2, PR10-3, PR10-4
Mixed, incl. Bet v I/Major latex protein, and Kiwellin-like: SORBI_K022300, A0A1B6PNF7, A0A1B6QNQ4, A0A1W0VS69, A0A1W0W779, A0A1Z5RJC6, A0A1Z5RPV7, A0A1Z5S6M2, A0A1Z5S6N0, A0A1Z5S6P6, A0A1Z5S6Y8, C5WM43_SORBI, C5WMM0_SORBI, C5WMM1_SORBI, C5WWT2_SORBI, C5WXE1_SORBI, C5WXF5_SORBI, C5X1L1_SORBI, C5X1L3_SORBI, C5X6Y0_SORBI, C5XER0_SORBI, C5XTL1_SORBI, C5XY81_SORBI, C5XYP9_SORBI, C5Y7R1_SORBI, C5YDI3_SORBI, C5YF15_SORBI, C5YF18_SORBI, C5YMW5_SORBI, C5YRF7_SORBI, PR10, PR10-2, PR10-3, PR10-4
Mixed, incl. Bet v I/Major latex protein, and Kiwellin-like: SORBI_K022300, A0A1B6PNF7, A0A1B6QNQ4, A0A1W0W779, A0A1Z5RJC6, A0A1Z5RPV7, A0A1Z5S6M2, C5WMM0_SORBI, C5WMM1_SORBI, C5WWT2_SORBI, C5WXE1_SORBI, C5WXF5_SORBI, C5X1L1_SORBI, C5X1L3_SORBI, C5X6Y0_SORBI, C5XER0_SORBI, C5XTL1_SORBI, C5XY81_SORBI, C5Y7R1_SORBI, C5YDI3_SORBI, C5YF15_SORBI, C5YF18_SORBI, C5YMW5_SORBI, C5YRF7_SORBI, PR10, PR10-2, PR10-3, PR10-4
Mixed, incl. Bet v I/Major latex protein, and Kiwellin-like: SORBI_K022300, A0A1W0W779, A0A1Z5RJC6, A0A1Z5S6M2, C5WMM0_SORBI, C5WMM1_SORBI, C5WWT2_SORBI, C5WXE1_SORBI, C5WXF5_SORBI, C5X1L3_SORBI, C5X6Y0_SORBI, C5Y7R1_SORBI, C5YDI3_SORBI, C5YF18_SORBI, C5YRF7_SORBI, PR10-3
Mixed, incl. Bet v I/Major latex protein, and Spermatogenesis: SORBI_K022300, A0A1W0W779, A0A1Z5RJC6, A0A1Z5S6M2, C5WMM1_SORBI, C5WWT2_SORBI, C5X6Y0_SORBI, C5YDI3_SORBI, C5YF18_SORBI, C5YRF7_SORBI, PR10-3
Mixed, incl. Glycosyl hydrolases family 18 (GH18) active site, and Dimerisation domain: SORBI_K022300, A0A1Z5RJC6, C5WWT2_SORBI, C5YDI3_SORBI, C5YRF7_SORBI
Bet v I/Major latex protein, and Protein CHUP1-like: A0A1Z5RPV7, C5XER0_SORBI, C5YF15_SORBI, C5YMW5_SORBI, PR10-2, PR10-4
Mixed, incl. G-patch domain, and DEx/H-box helicases activate type I IFN and inflammatory cytokines production: A0A194YL83, A0A1B6PHH3, A0A1B6PPW9, A0A1B6Q5T5, A0A1B6QAX1, A0A1B6QF44, A0A1B6QHD9, A0A1B6QP73, A0A1W0W2P4, A0A1W0W7T0, A0A1Z5R980, A0A1Z5RCA4, A0A1Z5RE96, C5WXD4_SORBI, C5X019_SORBI, C5X0H7_SORBI, C5YCI7_SORBI, C5YI88_SORBI
Fascin, and Cellular response to jasmonic acid stimulus: C5WN99_SORBI, C5WRN5_SORBI, C5WRN7_SORBI, C5YU85_SORBI, C5YVA0_SORBI
Mixed, incl. PWI domain superfamily, and DEx/H-box helicases activate type I IFN and inflammatory cytokines production: A0A1B6PHH3, A0A1B6PPW9, A0A1B6QF44, A0A1B6QP73, A0A1W0W7T0, A0A1Z5R980, A0A1Z5RE96, C5X0H7_SORBI, C5YCI7_SORBI, C5YI88_SORBI
Mixed, incl. Regulation of secondary cell wall biogenesis, and Proteinase inhibitor I13, potato inhibitor I: A0A1B6PET1, A0A1W0W6H9, C5X7S8_SORBI, C5XSR2_SORBI, Sb24P17cg_250, C5YQA6_SORBI
Mostly uncharacterized, incl. WIYLD domain superfamily, and Regulation of cell-cell adhesion: A0A194YGP6, A0A194YNT1, A0A194YNW3, A0A194YQS6, A0A194YRE7, A0A1B6P6E5, A0A1B6P762, A0A1B6P767, A0A1B6PFY3, A0A1B6Q297, A0A1B6Q2U5, A0A1B6Q3D6, A0A1B6Q4D1, A0A1B6Q882, A0A1B6QAV1, A0A1B6QQ28, A0A1W0VRL4, A0A1W0VRY4, A0A1W0W4C2, A0A1Z5R1T1, A0A1Z5R2R2, A0A1Z5R756, A0A1Z5R7X1, A0A1Z5R9F4, A0A1Z5RQB0, A0A1Z5S4X5, A0A1Z5S617, C5WT72_SORBI, C5WU28_SORBI, C5WUS7_SORBI, C5WVU9_SORBI, C5X1N5_SORBI, C5X350_SORBI, C5X9N6_SORBI, C5XG79_SORBI, C5XH18_SORBI, C5XIR8_SORBI, C5XKE7_SORBI, C5XLU4_SORBI, C5XXB5_SORBI, C5XYY1_SORBI, C5Y011_SORBI, C5Y1Q0_SORBI, C5Y8K2_SORBI, C5YA81_SORBI, C5YH53_SORBI, C5YRY4_SORBI, C5Z0F3_SORBI, C5Z2N3_SORBI, C5Z323_SORBI
Uncharacterized: A0A194YGP6, A0A194YNT1, A0A194YNW3, A0A194YRE7, A0A1B6P6E5, A0A1B6P762, A0A1B6P767, A0A1B6Q297, A0A1B6Q2U5, A0A1B6Q3D6, A0A1B6Q4D1, A0A1B6Q882, A0A1W0VRL4, A0A1W0VRY4, A0A1W0W4C2, A0A1Z5R1T1, A0A1Z5R2R2, A0A1Z5R756, A0A1Z5R7X1, A0A1Z5R9F4, A0A1Z5RQB0, A0A1Z5S617, C5WU28_SORBI, C5WUS7_SORBI, C5WVU9_SORBI, C5X1N5_SORBI, C5X9N6_SORBI, C5XH18_SORBI, C5XIR8_SORBI, C5XKE7_SORBI, C5XLU4_SORBI, C5XXB5_SORBI, C5XYY1_SORBI, C5Y011_SORBI, C5Y1Q0_SORBI, C5Y8K2_SORBI, C5YA81_SORBI, C5YH53_SORBI, C5YRY4_SORBI, C5Z0F3_SORBI, C5Z2N3_SORBI
Mostly uncharacterized, incl. Protein of unknown function DUF1118, and Zinc finger, RING-H2-type: A0A194YNW3, A0A194YRE7, A0A1B6P762, A0A1B6P767, A0A1B6Q297, A0A1B6Q2U5, A0A1B6Q3D6, A0A1B6Q4D1, A0A1B6Q882, A0A1W0VRY4, A0A1W0W4C2, A0A1Z5R1T1, A0A1Z5R2R2, A0A1Z5R756, A0A1Z5R7X1, A0A1Z5R9F4, A0A1Z5RQB0, A0A1Z5S617, C5WU28_SORBI, C5WUS7_SORBI, C5X1N5_SORBI, C5X9N6_SORBI, C5XH18_SORBI, C5XIR8_SORBI, C5XKE7_SORBI, C5XXB5_SORBI, C5XYY1_SORBI, C5Y011_SORBI, C5Y1Q0_SORBI, C5YA81_SORBI, C5YH53_SORBI, C5YRY4_SORBI, C5Z0F3_SORBI, C5Z2N3_SORBI
